# Rsa1.0_00496.1_g00003.1 targets (part 2 of 2)

Organism: Raphanus sativus
Source: PlantRegMap
Method: promoter motif matches that lie in conserved elements or pass the FunTFBS conservation filter

Targets with a motif in a conserved element, continued:
Rsa1.0_00454.1_g00005.1, Rsa1.0_00457.1_g00008.1, Rsa1.0_00457.1_g00037.1, Rsa1.0_00458.1_g00012.1, Rsa1.0_00459.1_g00010.1, Rsa1.0_00464.1_g00012.1, Rsa1.0_00465.1_g00010.1, Rsa1.0_00466.1_g00006.1, Rsa1.0_00468.1_g00001.1, Rsa1.0_00474.1_g00005.1, Rsa1.0_00476.1_g00010.1, Rsa1.0_00476.1_g00024.1, Rsa1.0_00482.1_g00007.1, Rsa1.0_00483.1_g00009.1, Rsa1.0_00484.1_g00009.1, Rsa1.0_00484.1_g00017.1, Rsa1.0_00492.1_g00012.1, Rsa1.0_00497.1_g00012.1, Rsa1.0_00497.1_g00020.1, Rsa1.0_00505.1_g00017.1, Rsa1.0_00506.1_g00003.1, Rsa1.0_00506.1_g00011.1, Rsa1.0_00507.1_g00008.1, Rsa1.0_00507.1_g00009.1, Rsa1.0_00512.1_g00005.1,
Rsa1.0_00513.1_g00015.1, Rsa1.0_00519.1_g00007.1, Rsa1.0_00519.1_g00009.1, Rsa1.0_00522.1_g00019.1, Rsa1.0_00524.1_g00009.1, Rsa1.0_00524.1_g00024.1, Rsa1.0_00525.1_g00002.1, Rsa1.0_00526.1_g00011.1, Rsa1.0_00530.1_g00003.1, Rsa1.0_00531.1_g00010.1, Rsa1.0_00538.1_g00017.1, Rsa1.0_00541.1_g00006.1, Rsa1.0_00542.1_g00006.1, Rsa1.0_00542.1_g00007.1, Rsa1.0_00543.1_g00013.1, Rsa1.0_00543.1_g00014.1, Rsa1.0_00544.1_g00007.1, Rsa1.0_00545.1_g00009.1, Rsa1.0_00545.1_g00010.1, Rsa1.0_00546.1_g00002.1, Rsa1.0_00546.1_g00003.1, Rsa1.0_00550.1_g00001.1, Rsa1.0_00550.1_g00002.1, Rsa1.0_00550.1_g00014.1, Rsa1.0_00551.1_g00006.1,
Rsa1.0_00551.1_g00007.1, Rsa1.0_00553.1_g00005.1, Rsa1.0_00556.1_g00011.1, Rsa1.0_00556.1_g00013.1, Rsa1.0_00566.1_g00006.1, Rsa1.0_00570.1_g00002.1, Rsa1.0_00570.1_g00006.1, Rsa1.0_00572.1_g00011.1, Rsa1.0_00575.1_g00011.1, Rsa1.0_00576.1_g00001.1, Rsa1.0_00576.1_g00013.1, Rsa1.0_00577.1_g00024.1, Rsa1.0_00577.1_g00025.1, Rsa1.0_00580.1_g00009.1, Rsa1.0_00582.1_g00017.1, Rsa1.0_00583.1_g00007.1, Rsa1.0_00591.1_g00003.1, Rsa1.0_00591.1_g00004.1, Rsa1.0_00596.1_g00007.1, Rsa1.0_00596.1_g00017.1, Rsa1.0_00601.1_g00009.1, Rsa1.0_00604.1_g00009.1, Rsa1.0_00604.1_g00010.1, Rsa1.0_00611.1_g00004.1, Rsa1.0_00617.1_g00010.1,
Rsa1.0_00618.1_g00008.1, Rsa1.0_00620.1_g00002.1, Rsa1.0_00624.1_g00004.1, Rsa1.0_00626.1_g00003.1, Rsa1.0_00627.1_g00004.1, Rsa1.0_00627.1_g00005.1, Rsa1.0_00629.1_g00007.1, Rsa1.0_00629.1_g00011.1, Rsa1.0_00630.1_g00010.1, Rsa1.0_00632.1_g00023.1, Rsa1.0_00632.1_g00026.1, Rsa1.0_00635.1_g00003.1, Rsa1.0_00635.1_g00004.1, Rsa1.0_00636.1_g00003.1, Rsa1.0_00637.1_g00001.1, Rsa1.0_00642.1_g00023.1, Rsa1.0_00645.1_g00013.1, Rsa1.0_00645.1_g00014.1, Rsa1.0_00646.1_g00004.1, Rsa1.0_00646.1_g00005.1, Rsa1.0_00653.1_g00011.1, Rsa1.0_00654.1_g00003.1, Rsa1.0_00658.1_g00004.1, Rsa1.0_00658.1_g00006.1, Rsa1.0_00663.1_g00010.1,
Rsa1.0_00673.1_g00012.1, Rsa1.0_00674.1_g00012.1, Rsa1.0_00675.1_g00010.1, Rsa1.0_00682.1_g00005.1, Rsa1.0_00682.1_g00006.1, Rsa1.0_00687.1_g00008.1, Rsa1.0_00688.1_g00009.1, Rsa1.0_00688.1_g00013.1, Rsa1.0_00694.1_g00010.1, Rsa1.0_00694.1_g00013.1, Rsa1.0_00694.1_g00014.1, Rsa1.0_00697.1_g00005.1, Rsa1.0_00697.1_g00006.1, Rsa1.0_00697.1_g00015.1, Rsa1.0_00699.1_g00003.1, Rsa1.0_00706.1_g00015.1, Rsa1.0_00707.1_g00025.1, Rsa1.0_00707.1_g00027.1, Rsa1.0_00708.1_g00003.1, Rsa1.0_00708.1_g00004.1, Rsa1.0_00722.1_g00011.1, Rsa1.0_00722.1_g00017.1, Rsa1.0_00722.1_g00018.1, Rsa1.0_00728.1_g00010.1, Rsa1.0_00732.1_g00014.1,
Rsa1.0_00734.1_g00007.1, Rsa1.0_00734.1_g00010.1, Rsa1.0_00734.1_g00013.1, Rsa1.0_00736.1_g00016.1, Rsa1.0_00739.1_g00002.1, Rsa1.0_00741.1_g00006.1, Rsa1.0_00743.1_g00004.1, Rsa1.0_00756.1_g00009.1, Rsa1.0_00758.1_g00005.1, Rsa1.0_00766.1_g00007.1, Rsa1.0_00767.1_g00011.1, Rsa1.0_00772.1_g00008.1, Rsa1.0_00773.1_g00003.1, Rsa1.0_00773.1_g00004.1, Rsa1.0_00778.1_g00011.1, Rsa1.0_00778.1_g00012.1, Rsa1.0_00782.1_g00014.1, Rsa1.0_00796.1_g00009.1, Rsa1.0_00796.1_g00013.1, Rsa1.0_00798.1_g00009.1, Rsa1.0_00802.1_g00007.1, Rsa1.0_00811.1_g00004.1, Rsa1.0_00816.1_g00037.1, Rsa1.0_00817.1_g00008.1, Rsa1.0_00817.1_g00011.1,
Rsa1.0_00817.1_g00014.1, Rsa1.0_00817.1_g00015.1, Rsa1.0_00818.1_g00010.1, Rsa1.0_00823.1_g00009.1, Rsa1.0_00826.1_g00014.1, Rsa1.0_00826.1_g00015.1, Rsa1.0_00833.1_g00001.1, Rsa1.0_00837.1_g00002.1, Rsa1.0_00838.1_g00008.1, Rsa1.0_00842.1_g00007.1, Rsa1.0_00845.1_g00003.1, Rsa1.0_00853.1_g00001.1, Rsa1.0_00856.1_g00003.1, Rsa1.0_00856.1_g00011.1, Rsa1.0_00860.1_g00005.1, Rsa1.0_00860.1_g00009.1, Rsa1.0_00866.1_g00011.1, Rsa1.0_00867.1_g00009.1, Rsa1.0_00868.1_g00008.1, Rsa1.0_00869.1_g00009.1, Rsa1.0_00869.1_g00010.1, Rsa1.0_00873.1_g00003.1, Rsa1.0_00876.1_g00008.1, Rsa1.0_00876.1_g00013.1, Rsa1.0_00877.1_g00005.1,
Rsa1.0_00883.1_g00013.1, Rsa1.0_00896.1_g00001.1, Rsa1.0_00896.1_g00007.1, Rsa1.0_00907.1_g00001.1, Rsa1.0_00911.1_g00004.1, Rsa1.0_00913.1_g00001.1, Rsa1.0_00914.1_g00012.1, Rsa1.0_00915.1_g00006.1, Rsa1.0_00915.1_g00007.1, Rsa1.0_00915.1_g00011.1, Rsa1.0_00916.1_g00006.1, Rsa1.0_00920.1_g00012.1, Rsa1.0_00920.1_g00017.1, Rsa1.0_00925.1_g00007.1, Rsa1.0_00926.1_g00017.1, Rsa1.0_00929.1_g00009.1, Rsa1.0_00930.1_g00004.1, Rsa1.0_00931.1_g00001.1, Rsa1.0_00931.1_g00004.1, Rsa1.0_00933.1_g00004.1, Rsa1.0_00937.1_g00001.1, Rsa1.0_00940.1_g00002.1, Rsa1.0_00944.1_g00001.1, Rsa1.0_00945.1_g00006.1, Rsa1.0_00948.1_g00007.1,
Rsa1.0_00951.1_g00017.1, Rsa1.0_00952.1_g00001.1, Rsa1.0_00955.1_g00006.1, Rsa1.0_00960.1_g00003.1, Rsa1.0_00961.1_g00006.1, Rsa1.0_00964.1_g00014.1, Rsa1.0_00964.1_g00016.1, Rsa1.0_00977.1_g00013.1, Rsa1.0_00978.1_g00005.1, Rsa1.0_00980.1_g00003.1, Rsa1.0_00991.1_g00022.1, Rsa1.0_00991.1_g00023.1, Rsa1.0_00999.1_g00003.1, Rsa1.0_01001.1_g00003.1, Rsa1.0_01001.1_g00004.1, Rsa1.0_01012.1_g00008.1, Rsa1.0_01016.1_g00009.1, Rsa1.0_01016.1_g00016.1, Rsa1.0_01017.1_g00005.1, Rsa1.0_01022.1_g00009.1, Rsa1.0_01023.1_g00008.1, Rsa1.0_01027.1_g00009.1, Rsa1.0_01039.1_g00011.1, Rsa1.0_01043.1_g00013.1, Rsa1.0_01044.1_g00002.1,
Rsa1.0_01046.1_g00004.1, Rsa1.0_01046.1_g00005.1, Rsa1.0_01046.1_g00011.1, Rsa1.0_01061.1_g00014.1, Rsa1.0_01076.1_g00009.1, Rsa1.0_01077.1_g00012.1, Rsa1.0_01077.1_g00013.1, Rsa1.0_01077.1_g00015.1, Rsa1.0_01081.1_g00003.1, Rsa1.0_01086.1_g00001.1, Rsa1.0_01088.1_g00007.1, Rsa1.0_01092.1_g00002.1, Rsa1.0_01092.1_g00013.1, Rsa1.0_01094.1_g00001.1, Rsa1.0_01112.1_g00002.1, Rsa1.0_01113.1_g00001.1, Rsa1.0_01118.1_g00003.1, Rsa1.0_01125.1_g00006.1, Rsa1.0_01126.1_g00002.1, Rsa1.0_01126.1_g00005.1, Rsa1.0_01126.1_g00013.1, Rsa1.0_01128.1_g00008.1, Rsa1.0_01133.1_g00001.1, Rsa1.0_01136.1_g00003.1, Rsa1.0_01137.1_g00007.1,
Rsa1.0_01144.1_g00007.1, Rsa1.0_01148.1_g00010.1, Rsa1.0_01149.1_g00001.1, Rsa1.0_01149.1_g00013.1, Rsa1.0_01151.1_g00008.1, Rsa1.0_01156.1_g00004.1, Rsa1.0_01157.1_g00008.1, Rsa1.0_01161.1_g00008.1, Rsa1.0_01166.1_g00005.1, Rsa1.0_01173.1_g00007.1, Rsa1.0_01174.1_g00003.1, Rsa1.0_01182.1_g00002.1, Rsa1.0_01183.1_g00005.1, Rsa1.0_01192.1_g00004.1, Rsa1.0_01197.1_g00007.1, Rsa1.0_01206.1_g00005.1, Rsa1.0_01206.1_g00006.1, Rsa1.0_01207.1_g00005.1, Rsa1.0_01211.1_g00005.1, Rsa1.0_01213.1_g00005.1, Rsa1.0_01218.1_g00003.1, Rsa1.0_01230.1_g00011.1, Rsa1.0_01234.1_g00008.1, Rsa1.0_01234.1_g00009.1, Rsa1.0_01235.1_g00005.1,
Rsa1.0_01237.1_g00005.1, Rsa1.0_01240.1_g00003.1, Rsa1.0_01241.1_g00001.1, Rsa1.0_01244.1_g00005.1, Rsa1.0_01281.1_g00003.1, Rsa1.0_01285.1_g00017.1, Rsa1.0_01292.1_g00009.1, Rsa1.0_01296.1_g00011.1, Rsa1.0_01308.1_g00008.1, Rsa1.0_01308.1_g00009.1, Rsa1.0_01313.1_g00001.1, Rsa1.0_01313.1_g00002.1, Rsa1.0_01330.1_g00009.1, Rsa1.0_01333.1_g00004.1, Rsa1.0_01349.1_g00002.1, Rsa1.0_01349.1_g00004.1, Rsa1.0_01352.1_g00005.1, Rsa1.0_01352.1_g00006.1, Rsa1.0_01360.1_g00011.1, Rsa1.0_01361.1_g00004.1, Rsa1.0_01369.1_g00002.1, Rsa1.0_01380.1_g00005.1, Rsa1.0_01390.1_g00004.1, Rsa1.0_01396.1_g00003.1, Rsa1.0_01397.1_g00001.1,
Rsa1.0_01397.1_g00014.1, Rsa1.0_01407.1_g00002.1, Rsa1.0_01409.1_g00003.1, Rsa1.0_01410.1_g00008.1, Rsa1.0_01411.1_g00004.1, Rsa1.0_01411.1_g00005.1, Rsa1.0_01414.1_g00002.1, Rsa1.0_01419.1_g00007.1, Rsa1.0_01422.1_g00004.1, Rsa1.0_01425.1_g00004.1, Rsa1.0_01434.1_g00007.1, Rsa1.0_01440.1_g00009.1, Rsa1.0_01440.1_g00011.1, Rsa1.0_01441.1_g00005.1, Rsa1.0_01449.1_g00007.1, Rsa1.0_01453.1_g00006.1, Rsa1.0_01453.1_g00008.1, Rsa1.0_01456.1_g00009.1, Rsa1.0_01466.1_g00002.1, Rsa1.0_01478.1_g00001.1, Rsa1.0_01478.1_g00002.1, Rsa1.0_01481.1_g00007.1, Rsa1.0_01484.1_g00009.1, Rsa1.0_01488.1_g00001.1, Rsa1.0_01488.1_g00003.1,
Rsa1.0_01488.1_g00009.1, Rsa1.0_01489.1_g00011.1, Rsa1.0_01492.1_g00008.1, Rsa1.0_01493.1_g00002.1, Rsa1.0_01495.1_g00006.1, Rsa1.0_01495.1_g00007.1, Rsa1.0_01496.1_g00003.1, Rsa1.0_01500.1_g00002.1, Rsa1.0_01505.1_g00001.1, Rsa1.0_01509.1_g00001.1, Rsa1.0_01512.1_g00007.1, Rsa1.0_01521.1_g00015.1, Rsa1.0_01521.1_g00016.1, Rsa1.0_01524.1_g00007.1, Rsa1.0_01527.1_g00006.1, Rsa1.0_01529.1_g00006.1, Rsa1.0_01561.1_g00002.1, Rsa1.0_01568.1_g00002.1, Rsa1.0_01573.1_g00001.1, Rsa1.0_01573.1_g00002.1, Rsa1.0_01579.1_g00005.1, Rsa1.0_01581.1_g00002.1, Rsa1.0_01591.1_g00006.1, Rsa1.0_01602.1_g00006.1, Rsa1.0_01603.1_g00004.1,
Rsa1.0_01626.1_g00005.1, Rsa1.0_01641.1_g00011.1, Rsa1.0_01647.1_g00007.1, Rsa1.0_01651.1_g00005.1, Rsa1.0_01651.1_g00007.1, Rsa1.0_01656.1_g00003.1, Rsa1.0_01661.1_g00004.1, Rsa1.0_01662.1_g00007.1, Rsa1.0_01677.1_g00001.1, Rsa1.0_01679.1_g00003.1, Rsa1.0_01696.1_g00016.1, Rsa1.0_01696.1_g00019.1, Rsa1.0_01701.1_g00004.1, Rsa1.0_01701.1_g00007.1, Rsa1.0_01701.1_g00009.1, Rsa1.0_01701.1_g00015.1, Rsa1.0_01704.1_g00005.1, Rsa1.0_01719.1_g00001.1, Rsa1.0_01719.1_g00002.1, Rsa1.0_01719.1_g00003.1, Rsa1.0_01719.1_g00004.1, Rsa1.0_01727.1_g00002.1, Rsa1.0_01729.1_g00003.1, Rsa1.0_01729.1_g00014.1, Rsa1.0_01749.1_g00002.1,
Rsa1.0_01749.1_g00003.1, Rsa1.0_01749.1_g00006.1, Rsa1.0_01763.1_g00001.1, Rsa1.0_01763.1_g00005.1, Rsa1.0_01779.1_g00006.1, Rsa1.0_01789.1_g00003.1, Rsa1.0_01796.1_g00002.1, Rsa1.0_01798.1_g00004.1, Rsa1.0_01800.1_g00001.1, Rsa1.0_01806.1_g00004.1, Rsa1.0_01806.1_g00005.1, Rsa1.0_01844.1_g00003.1, Rsa1.0_01844.1_g00004.1, Rsa1.0_01850.1_g00008.1, Rsa1.0_01865.1_g00004.1, Rsa1.0_01865.1_g00005.1, Rsa1.0_01865.1_g00006.1, Rsa1.0_01865.1_g00007.1, Rsa1.0_01865.1_g00008.1, Rsa1.0_01866.1_g00001.1, Rsa1.0_01876.1_g00004.1, Rsa1.0_01895.1_g00004.1, Rsa1.0_01908.1_g00005.1, Rsa1.0_01919.1_g00006.1, Rsa1.0_01920.1_g00004.1,
Rsa1.0_01925.1_g00005.1, Rsa1.0_01931.1_g00004.1, Rsa1.0_01933.1_g00001.1, Rsa1.0_01936.1_g00007.1, Rsa1.0_01942.1_g00001.1, Rsa1.0_01943.1_g00003.1, Rsa1.0_01945.1_g00004.1, Rsa1.0_01949.1_g00001.1, Rsa1.0_01958.1_g00010.1, Rsa1.0_01958.1_g00012.1, Rsa1.0_01960.1_g00003.1, Rsa1.0_01960.1_g00004.1, Rsa1.0_01964.1_g00001.1, Rsa1.0_01965.1_g00007.1, Rsa1.0_01966.1_g00008.1, Rsa1.0_01966.1_g00009.1, Rsa1.0_01969.1_g00005.1, Rsa1.0_01969.1_g00006.1, Rsa1.0_01976.1_g00008.1, Rsa1.0_01976.1_g00010.1, Rsa1.0_01978.1_g00004.1, Rsa1.0_01979.1_g00008.1, Rsa1.0_01987.1_g00007.1, Rsa1.0_01988.1_g00001.1, Rsa1.0_01992.1_g00004.1,
Rsa1.0_01992.1_g00005.1, Rsa1.0_01996.1_g00003.1, Rsa1.0_01998.1_g00004.1, Rsa1.0_02008.1_g00007.1, Rsa1.0_02008.1_g00008.1, Rsa1.0_02018.1_g00001.1, Rsa1.0_02027.1_g00003.1, Rsa1.0_02028.1_g00007.1, Rsa1.0_02039.1_g00004.1, Rsa1.0_02040.1_g00004.1, Rsa1.0_02043.1_g00009.1, Rsa1.0_02043.1_g00012.1, Rsa1.0_02087.1_g00005.1, Rsa1.0_02092.1_g00001.1, Rsa1.0_02097.1_g00002.1, Rsa1.0_02099.1_g00003.1, Rsa1.0_02116.1_g00003.1, Rsa1.0_02126.1_g00002.1, Rsa1.0_02128.1_g00007.1, Rsa1.0_02144.1_g00001.1, Rsa1.0_02157.1_g00012.1, Rsa1.0_02163.1_g00003.1, Rsa1.0_02168.1_g00001.1, Rsa1.0_02170.1_g00008.1, Rsa1.0_02173.1_g00006.1,
Rsa1.0_02179.1_g00001.1, Rsa1.0_02196.1_g00005.1, Rsa1.0_02199.1_g00004.1, Rsa1.0_02209.1_g00005.1, Rsa1.0_02212.1_g00010.1, Rsa1.0_02220.1_g00003.1, Rsa1.0_02220.1_g00004.1, Rsa1.0_02220.1_g00006.1, Rsa1.0_02220.1_g00008.1, Rsa1.0_02224.1_g00002.1, Rsa1.0_02226.1_g00007.1, Rsa1.0_02228.1_g00009.1, Rsa1.0_02244.1_g00001.1, Rsa1.0_02244.1_g00004.1, Rsa1.0_02247.1_g00009.1, Rsa1.0_02266.1_g00008.1, Rsa1.0_02268.1_g00002.1, Rsa1.0_02289.1_g00004.1, Rsa1.0_02295.1_g00005.1, Rsa1.0_02302.1_g00002.1, Rsa1.0_02303.1_g00005.1, Rsa1.0_02313.1_g00001.1, Rsa1.0_02314.1_g00004.1, Rsa1.0_02314.1_g00005.1, Rsa1.0_02319.1_g00006.1,
Rsa1.0_02320.1_g00002.1, Rsa1.0_02340.1_g00002.1, Rsa1.0_02343.1_g00001.1, Rsa1.0_02346.1_g00004.1, Rsa1.0_02346.1_g00005.1, Rsa1.0_02350.1_g00004.1, Rsa1.0_02358.1_g00005.1, Rsa1.0_02371.1_g00003.1, Rsa1.0_02377.1_g00003.1, Rsa1.0_02386.1_g00004.1, Rsa1.0_02389.1_g00006.1, Rsa1.0_02404.1_g00010.1, Rsa1.0_02406.1_g00005.1, Rsa1.0_02422.1_g00007.1, Rsa1.0_02423.1_g00002.1, Rsa1.0_02424.1_g00004.1, Rsa1.0_02431.1_g00002.1, Rsa1.0_02435.1_g00003.1, Rsa1.0_02461.1_g00003.1, Rsa1.0_02467.1_g00005.1, Rsa1.0_02477.1_g00003.1, Rsa1.0_02505.1_g00006.1, Rsa1.0_02505.1_g00007.1, Rsa1.0_02506.1_g00002.1, Rsa1.0_02506.1_g00006.1,
Rsa1.0_02516.1_g00001.1, Rsa1.0_02527.1_g00005.1, Rsa1.0_02536.1_g00003.1, Rsa1.0_02543.1_g00004.1, Rsa1.0_02545.1_g00001.1, Rsa1.0_02561.1_g00006.1, Rsa1.0_02588.1_g00009.1, Rsa1.0_02591.1_g00002.1, Rsa1.0_02592.1_g00001.1, Rsa1.0_02598.1_g00001.1, Rsa1.0_02605.1_g00009.1, Rsa1.0_02622.1_g00003.1, Rsa1.0_02643.1_g00001.1, Rsa1.0_02648.1_g00004.1, Rsa1.0_02648.1_g00008.1, Rsa1.0_02663.1_g00007.1, Rsa1.0_02666.1_g00005.1, Rsa1.0_02667.1_g00003.1, Rsa1.0_02668.1_g00001.1, Rsa1.0_02672.1_g00003.1, Rsa1.0_02672.1_g00005.1, Rsa1.0_02673.1_g00007.1, Rsa1.0_02684.1_g00005.1, Rsa1.0_02696.1_g00001.1, Rsa1.0_02696.1_g00002.1,
Rsa1.0_02700.1_g00002.1, Rsa1.0_02700.1_g00003.1, Rsa1.0_02711.1_g00004.1, Rsa1.0_02711.1_g00006.1, Rsa1.0_02715.1_g00007.1, Rsa1.0_02726.1_g00003.1, Rsa1.0_02727.1_g00001.1, Rsa1.0_02730.1_g00001.1, Rsa1.0_02774.1_g00005.1, Rsa1.0_02777.1_g00005.1, Rsa1.0_02786.1_g00003.1, Rsa1.0_02786.1_g00004.1, Rsa1.0_02840.1_g00002.1, Rsa1.0_02852.1_g00001.1, Rsa1.0_02852.1_g00004.1, Rsa1.0_02867.1_g00003.1, Rsa1.0_02869.1_g00004.1, Rsa1.0_02884.1_g00005.1, Rsa1.0_02896.1_g00004.1, Rsa1.0_02896.1_g00005.1, Rsa1.0_02905.1_g00005.1, Rsa1.0_02910.1_g00005.1, Rsa1.0_02911.1_g00007.1, Rsa1.0_02913.1_g00004.1, Rsa1.0_02922.1_g00001.1,
Rsa1.0_02922.1_g00010.1, Rsa1.0_02930.1_g00007.1, Rsa1.0_02937.1_g00007.1, Rsa1.0_02944.1_g00001.1, Rsa1.0_02955.1_g00005.1, Rsa1.0_02975.1_g00005.1, Rsa1.0_02991.1_g00004.1, Rsa1.0_03005.1_g00001.1, Rsa1.0_03019.1_g00004.1, Rsa1.0_03037.1_g00002.1, Rsa1.0_03037.1_g00003.1, Rsa1.0_03037.1_g00005.1, Rsa1.0_03037.1_g00006.1, Rsa1.0_03052.1_g00001.1, Rsa1.0_03067.1_g00003.1, Rsa1.0_03085.1_g00003.1, Rsa1.0_03105.1_g00002.1, Rsa1.0_03111.1_g00004.1, Rsa1.0_03113.1_g00003.1, Rsa1.0_03125.1_g00007.1, Rsa1.0_03133.1_g00007.1, Rsa1.0_03134.1_g00006.1, Rsa1.0_03138.1_g00004.1, Rsa1.0_03155.1_g00002.1, Rsa1.0_03158.1_g00003.1,
Rsa1.0_03169.1_g00003.1, Rsa1.0_03188.1_g00003.1, Rsa1.0_03190.1_g00004.1, Rsa1.0_03191.1_g00003.1, Rsa1.0_03223.1_g00004.1, Rsa1.0_03243.1_g00003.1, Rsa1.0_03255.1_g00002.1, Rsa1.0_03261.1_g00003.1, Rsa1.0_03271.1_g00003.1, Rsa1.0_03284.1_g00003.1, Rsa1.0_03290.1_g00008.1, Rsa1.0_03295.1_g00003.1, Rsa1.0_03303.1_g00002.1, Rsa1.0_03315.1_g00002.1, Rsa1.0_03319.1_g00002.1, Rsa1.0_03350.1_g00003.1, Rsa1.0_03359.1_g00001.1, Rsa1.0_03368.1_g00005.1, Rsa1.0_03376.1_g00003.1, Rsa1.0_03378.1_g00001.1, Rsa1.0_03387.1_g00004.1, Rsa1.0_03448.1_g00006.1, Rsa1.0_03477.1_g00003.1, Rsa1.0_03521.1_g00009.1, Rsa1.0_03592.1_g00002.1,
Rsa1.0_03602.1_g00001.1, Rsa1.0_03605.1_g00002.1, Rsa1.0_03605.1_g00003.1, Rsa1.0_03634.1_g00009.1, Rsa1.0_03664.1_g00003.1, Rsa1.0_03664.1_g00004.1, Rsa1.0_03692.1_g00001.1, Rsa1.0_03697.1_g00006.1, Rsa1.0_03714.1_g00004.1, Rsa1.0_03774.1_g00004.1, Rsa1.0_03787.1_g00004.1, Rsa1.0_03795.1_g00003.1, Rsa1.0_03825.1_g00001.1, Rsa1.0_03834.1_g00004.1, Rsa1.0_03842.1_g00003.1, Rsa1.0_03860.1_g00004.1, Rsa1.0_03892.1_g00001.1, Rsa1.0_03892.1_g00002.1, Rsa1.0_03904.1_g00001.1, Rsa1.0_03925.1_g00001.1, Rsa1.0_03948.1_g00001.1, Rsa1.0_03953.1_g00003.1, Rsa1.0_03956.1_g00006.1, Rsa1.0_03962.1_g00002.1, Rsa1.0_03976.1_g00002.1,
Rsa1.0_04005.1_g00005.1, Rsa1.0_04010.1_g00001.1, Rsa1.0_04021.1_g00003.1, Rsa1.0_04027.1_g00003.1, Rsa1.0_04033.1_g00003.1, Rsa1.0_04057.1_g00003.1, Rsa1.0_04062.1_g00004.1, Rsa1.0_04081.1_g00003.1, Rsa1.0_04097.1_g00002.1, Rsa1.0_04101.1_g00001.1, Rsa1.0_04107.1_g00001.1, Rsa1.0_04107.1_g00002.1, Rsa1.0_04126.1_g00006.1, Rsa1.0_04130.1_g00003.1, Rsa1.0_04178.1_g00004.1, Rsa1.0_04218.1_g00008.1, Rsa1.0_04220.1_g00002.1, Rsa1.0_04236.1_g00004.1, Rsa1.0_04238.1_g00003.1, Rsa1.0_04242.1_g00002.1, Rsa1.0_04249.1_g00002.1, Rsa1.0_04249.1_g00003.1, Rsa1.0_04266.1_g00002.1, Rsa1.0_04279.1_g00001.1, Rsa1.0_04286.1_g00002.1,
Rsa1.0_04288.1_g00003.1, Rsa1.0_04288.1_g00005.1, Rsa1.0_04296.1_g00005.1, Rsa1.0_04310.1_g00004.1, Rsa1.0_04369.1_g00004.1, Rsa1.0_04385.1_g00001.1, Rsa1.0_04399.1_g00003.1, Rsa1.0_04405.1_g00002.1, Rsa1.0_04422.1_g00003.1, Rsa1.0_04422.1_g00004.1, Rsa1.0_04502.1_g00001.1, Rsa1.0_04503.1_g00003.1, Rsa1.0_04526.1_g00003.1, Rsa1.0_04552.1_g00001.1, Rsa1.0_04556.1_g00004.1, Rsa1.0_04561.1_g00001.1, Rsa1.0_04563.1_g00004.1, Rsa1.0_04573.1_g00004.1, Rsa1.0_04574.1_g00003.1, Rsa1.0_04592.1_g00001.1, Rsa1.0_04651.1_g00002.1, Rsa1.0_04652.1_g00004.1, Rsa1.0_04662.1_g00001.1, Rsa1.0_04670.1_g00003.1, Rsa1.0_04700.1_g00002.1,
Rsa1.0_04776.1_g00003.1, Rsa1.0_04792.1_g00002.1, Rsa1.0_04819.1_g00001.1, Rsa1.0_04833.1_g00005.1, Rsa1.0_04849.1_g00004.1, Rsa1.0_04852.1_g00005.1, Rsa1.0_04852.1_g00006.1, Rsa1.0_04876.1_g00004.1, Rsa1.0_04894.1_g00003.1, Rsa1.0_04894.1_g00004.1, Rsa1.0_04941.1_g00003.1, Rsa1.0_04944.1_g00001.1, Rsa1.0_04975.1_g00001.1, Rsa1.0_04983.1_g00001.1, Rsa1.0_04991.1_g00001.1, Rsa1.0_05015.1_g00001.1, Rsa1.0_05043.1_g00002.1, Rsa1.0_05081.1_g00002.1, Rsa1.0_05081.1_g00003.1, Rsa1.0_05130.1_g00006.1, Rsa1.0_05199.1_g00001.1, Rsa1.0_05217.1_g00001.1, Rsa1.0_05217.1_g00002.1, Rsa1.0_05217.1_g00003.1, Rsa1.0_05235.1_g00001.1,
Rsa1.0_05282.1_g00002.1, Rsa1.0_05360.1_g00001.1, Rsa1.0_05367.1_g00003.1, Rsa1.0_05383.1_g00003.1, Rsa1.0_05410.1_g00002.1, Rsa1.0_05410.1_g00003.1, Rsa1.0_05421.1_g00002.1, Rsa1.0_05572.1_g00003.1, Rsa1.0_05611.1_g00001.1, Rsa1.0_05614.1_g00001.1, Rsa1.0_05669.1_g00001.1, Rsa1.0_05669.1_g00003.1, Rsa1.0_05677.1_g00002.1, Rsa1.0_05699.1_g00001.1, Rsa1.0_05739.1_g00001.1, Rsa1.0_05741.1_g00002.1, Rsa1.0_05748.1_g00002.1, Rsa1.0_05755.1_g00004.1, Rsa1.0_05785.1_g00001.1, Rsa1.0_05804.1_g00003.1, Rsa1.0_05864.1_g00001.1, Rsa1.0_05864.1_g00003.1, Rsa1.0_05884.1_g00002.1, Rsa1.0_05884.1_g00003.1, Rsa1.0_05910.1_g00002.1,
Rsa1.0_05934.1_g00001.1, Rsa1.0_05942.1_g00004.1, Rsa1.0_05955.1_g00003.1, Rsa1.0_05979.1_g00002.1, Rsa1.0_05984.1_g00004.1, Rsa1.0_06009.1_g00002.1, Rsa1.0_06088.1_g00001.1, Rsa1.0_06386.1_g00001.1, Rsa1.0_06389.1_g00001.1, Rsa1.0_06430.1_g00001.1, Rsa1.0_06430.1_g00002.1, Rsa1.0_06439.1_g00002.1, Rsa1.0_06445.1_g00001.1, Rsa1.0_06488.1_g00005.1, Rsa1.0_06509.1_g00001.1, Rsa1.0_06522.1_g00002.1, Rsa1.0_06537.1_g00001.1, Rsa1.0_06541.1_g00001.1, Rsa1.0_06553.1_g00002.1, Rsa1.0_06599.1_g00001.1, Rsa1.0_06609.1_g00001.1, Rsa1.0_06690.1_g00001.1, Rsa1.0_06710.1_g00001.1, Rsa1.0_06784.1_g00001.1, Rsa1.0_06803.1_g00002.1,
Rsa1.0_06803.1_g00003.1, Rsa1.0_06865.1_g00002.1, Rsa1.0_06940.1_g00002.1, Rsa1.0_06952.1_g00001.1, Rsa1.0_07008.1_g00001.1, Rsa1.0_07010.1_g00002.1, Rsa1.0_07996.1_g00002.1, Rsa1.0_07996.1_g00003.1, Rsa1.0_07996.1_g00004.1
